Pathway: Sulfur metabolism - Corynebacterium occultum
KEGG pathway cok00920
Organism: Corynebacterium occultum (Prokaryotes > Bacteria > Actinomycetota > Corynebacterium)
Derived from the reference map by orthology, which does not show that the pathway is active here.
Class: Metabolism > Energy metabolism

## Cysteine biosynthesis, serine => cysteine (module M00021, complete in this genome)
1) L-Serine => O-Acetyl-L-serine. L-Serine + Acetyl-CoA <=> O-Acetyl-L-serine + CoA (R00586, EC 2.3.1.30). Catalysed by serine O-acetyltransferase: cysE (COCCU_11410).
2) O-Acetyl-L-serine + Hydrogen sulfide => L-Cysteine. O-Acetyl-L-serine + Hydrogen sulfide <=> L-Cysteine + Acetate (R00897, EC 2.5.1.47). Catalysed by cysteine synthase: cysK1 (COCCU_11405).

## Assimilatory sulfate reduction, sulfate => H2S (module M00176, partly present)
1) Sulfate <=> Adenylyl sulfate. ATP + Sulfate <=> Diphosphate + Adenylyl sulfate (R00529, EC 2.7.7.4). Catalysed by sulfate adenylyltransferase subunit 1: cysNC (COCCU_12665); sulfate adenylyltransferase subunit 2: cysD (COCCU_12670).
2) Adenylyl sulfate => 3'-Phosphoadenylyl sulfate. Reaction R00509. No gene is listed for this step.
3) 3'-Phosphoadenylyl sulfate => Sulfite. Thioredoxin + 3'-Phosphoadenylyl sulfate <=> Thioredoxin disulfide + Sulfite + Adenosine 3',5'-bisphosphate (R02021, EC 1.8.4.8). Catalysed by phosphoadenosine phosphosulfate reductase: cysH (COCCU_12675).
4) Sulfite <=> Hydrogen sulfide. Hydrogen sulfide + 6 Oxidized ferredoxin + 3 H2O <=> Sulfite + 6 Reduced ferredoxin + 6 H+ (R00859, EC 1.8.7.1). Catalysed by sulfite reductase (ferredoxin): sir (COCCU_12685).

## Further reactions
  3'-Phosphoadenylyl sulfate => Adenylyl sulfate. 3'-Phosphoadenylyl sulfate + H2O <=> Adenylyl sulfate + Orthophosphate (R00508, EC 3.1.3.7). Catalysed by 3'(2'), 5'-bisphosphate nucleotidase: cysQ (COCCU_03870); bifunctional oligoribonuclease and PAP phosphatase NrnA: nrnA (COCCU_08690).
  O-Succinyl-L-homoserine + Hydrogen sulfide => Succinate + L-Homocysteine. O-Succinyl-L-homoserine + Hydrogen sulfide <=> L-Homocysteine + Succinate (R01288, EC 2.5.1.48). Catalysed by cystathionine gamma-synthase: metB (COCCU_10910).
  Thiosulfate => Sulfite. Thiosulfate + Cyanide ion <=> Sulfite + Thiocyanate (R01931, EC 2.8.1.1). Catalysed by thiosulfate/3-mercaptopyruvate sulfurtransferase: sseA1 (COCCU_03040), sseA2 (COCCU_11895), COCCU_12470.
  L-Homoserine => O-Succinyl-L-homoserine. Succinyl-CoA + L-Homoserine <=> CoA + O-Succinyl-L-homoserine (R01777, EC 2.3.1.46). Catalysed by homoserine O-acetyltransferase/O-succinyltransferase: metX1 (COCCU_02860), metX2 (COCCU_09820).
  Alkanesulfonate => Sulfite. Alkanesulfonate + Reduced FMN + Oxygen <=> Aldehyde + FMN + Sulfite + H2O (R07210, EC 1.14.14.5). Catalysed by FMN reductase: ssuE (COCCU_08005).
  Methanesulfonic acid => Sulfite. Methanesulfonic acid + Reduced FMN + Oxygen <=> FMN + Sulfite + H2O + Formaldehyde (R10206, EC 1.14.14.34, 1.14.14.5). Catalysed by FMN reductase: ssuE.

## Modules complete in this genome
  Cysteine biosynthesis, serine => cysteine (M00021)
